Organism: Calamus simplicifolius
Source: MapMan bin assignment (PLAZA 5.0)

Genes assigned to this bin (1):
- CALSI_Maker00016748

MapMan bin: Photosynthesis > photophosphorylation > photosystem I > LHC-I complex > component LHCa3
Identifier: 1.1.4.1.3
Parent bin: Photosynthesis > photophosphorylation > photosystem I > LHC-I complex
